Thiamine diphosphate biosynthesis in Simplicispira hankyongi

Class: Cofactor biosynthesis. Proteins placed by automatic annotation (unreviewed entries).

Sub-pathway: thiamine diphosphate from thiamine phosphate
Step 1 of 1: thiamine-phosphate kinase (EC 2.7.4.16). Genes: thiL (D3F03_11095, A0A398C6P4)
  thiamine phosphate + ATP = thiamine diphosphate + ADP [RHEA:15913]

Not placed at a step:
Member: phosphomethylpyrimidine synthase (EC 4.1.99.17). Genes: thiC (D3F03_09870, A0A398C692)
  5-amino-1-(5-phospho-beta-D-ribosyl)imidazole + S-adenosyl-L-methionine = 4-amino-2-methyl-5-(phosphooxymethyl)pyrimidine + CO + 5'-deoxyadenosine + formate + L-methionine + 3 H(+) [RHEA:24840]
Member: thiazole synthase (EC 2.8.1.10). Genes: thiG (D3F03_00740, A0A398CDI8)
  [ThiS sulfur-carrier protein]-C-terminal-Gly-aminoethanethioate + 2-iminoacetate + 1-deoxy-D-xylulose 5-phosphate = [ThiS sulfur-carrier protein]-C-terminal Gly-Gly + 2-[(2R,5Z)-2-carboxy-4-methylthiazol-5(2H)-ylidene]ethyl phosphate + 2 H2O + H(+) [RHEA:26297]
Other members. Genes: D3F03_08730 (A0A398C9L5), thiD (D3F03_00755, A0A398CFW8)
